D-Glutamine and D-glutamate metabolism in Pasteurella canis
Subsystem of 753.27 (emmamglass/PATHGENN), a genome-scale metabolic model of Pasteurella canis. It holds 3 reactions and 4 genes.
The model file names no subsystems; reactions are grouped by the subsystem or pathway that their identifiers have in BiGG, VMH, KEGG or MetaCyc, so a group may be only a fragment of its pathway.
The model names genes by KEGG entries, such as pul:NT08PM_1192. These are probably homologs, not this organism's own genes.

1. UDP-N-acetylmuramate:L-alanine ligase (ADP-forming) (rxn02286_c), EC 6.3.2.8
   UDP-MurNAc + ATP + L-Alanine -> ADP + Phosphate + H+ + UDP-N-acetylmuramoyl-L-alanine  (cytosol)
   Genes: pul:NT08PM_1192 or tki:TKV_c23080

2. UDP-N-acetylmuramoyl-L-alanine:D-glutamate ligase(ADP-forming) (rxn02008_c), EC 6.3.2.9
   UDP-N-acetylmuramoyl-L-alanine + D-Glutamate + ATP -> UDP-N-acetylmuramoyl-L-alanyl-D-glutamate + ADP + Phosphate + H+  (cytosol)
   Genes: pmu:PM0140

3. Glutamate Racemase (rxn00193_c), EC 5.1.1.3
   L-Glutamate <-> D-Glutamate  (cytosol)
   Genes: pmp:Pmu_02600